NAD salvage pathway I (PNC VI cycle) in Pleurocladia lacustris
Subsystem of phaeogem Pleurocladia lacustris, a genome-scale metabolic model of Pleurocladia lacustris. It holds 4 reactions and 6 genes.

1. Nicotinate D-ribonucleotide:pyrophosphate phosphoribosyltransferase
   H2O + nicotinate + 5-phospho-α-D-ribose 1-diphosphate + ATP → β-nicotinate D-ribonucleotide + diphosphate + ADP + phosphate  (cytosol)
   Genes: P_lacustris_contig602_12569_1

2. nicotinate-nucleotide adenylyltransferase
   β-nicotinate D-ribonucleotide + ATP + H+ → nicotinate adenine dinucleotide + diphosphate  (cytosol)
   Genes: (P_lacustris_contig284_8271_1) or (P_lacustris_contig2245_6662_1) or (P_lacustris_contig215_6331_1)

3. Deamido-NAD+:L-glutamine amido-ligase (AMP-forming)
   ATP + nicotinate adenine dinucleotide + L-glutamine + H2O → H+ + L-glutamate + AMP + diphosphate + NAD+  (cytosol)
   Genes: (P_lacustris_contig225_6678_1 and P_lacustris_contig225_6677_1) or (P_lacustris_contig225_6677_1) or (P_lacustris_contig225_6678_1)

4. NAD+ synthase
   ammonium + ATP + nicotinate adenine dinucleotide → H+ + AMP + diphosphate + NAD+  (cytosol)
   Genes: (P_lacustris_contig225_6678_1 and P_lacustris_contig225_6677_1) or (P_lacustris_contig225_6677_1) or (P_lacustris_contig225_6678_1)